Organism: Crenobacter caeni. Proteins placed by automatic annotation (unreviewed entries).

Sub-pathway: D-ribose 5-phosphate from beta-D-ribopyranose
Step 1 of 2: D-ribose pyranase (EC 5.4.99.62). Genes: rbsD (GZH52_02060, A0A6B2KMX2)
  beta-D-ribopyranose = beta-D-ribofuranose [RHEA:25432]
Step 2 of 2: ribokinase (EC 2.7.1.15). Genes: rbsK (GZH52_02055, A0A6B2KNB6)
  D-ribose + ATP = D-ribose 5-phosphate + ADP + H(+) [RHEA:13697]

Pathway: D-ribose degradation (carbohydrate metabolism) in Crenobacter caeni.
